Organism: Homo sapiens

Components:
1. EIF4A3 (Eukaryotic initiation factor 4A-III, UniProt P38919)
2. MAGOH (Protein mago nashi homolog, UniProt P61326)
3. NKAPD1 (Uncharacterized protein NKAPD1, UniProt Q6ZUT1)
4. MAGOHB (Protein mago nashi homolog 2, UniProt Q96A72)
5. PNN (Pinin, UniProt Q9H307)
6. CCDC9 (Coiled-coil domain-containing protein 9, UniProt Q9Y3X0)

hu.MAP: huMAP3_09905.1
Evidence: machine learning method evidence used in automatic assertion (ECO:0008004)

Complex: Predicted complex CCDC9-EIF4A3-MAGOH-MAGOHB and others
Complex Portal accession: CPX-15537